Organism: Aotus nancymaae. Proteins placed by automatic annotation (unreviewed entries).

Member: hyaluronan synthase (EC 2.4.1.212). Genes: ENSANAG00000021667.1 (A0A2K5CES8)
  [hyaluronan](n) + UDP-N-acetyl-alpha-D-glucosamine = N-acetyl-beta-D-glucosaminyl-(1->4)-[hyaluronan](n) + UDP + H(+) [RHEA:20465]
  N-acetyl-beta-D-glucosaminyl-(1->4)-[hyaluronan](n) + UDP-alpha-D-glucuronate = [hyaluronan](n+1) + UDP + H(+) [RHEA:12528]

Pathway: hyaluronan biosynthesis (glycan biosynthesis) in Aotus nancymaae.
